Organism: Eimeria brunetti. Proteins placed by automatic annotation (unreviewed entries).

Other members. Genes: EBH_0082650 (U6LKW4)

Pathway: phosphatidylethanolamine biosynthesis (phospholipid metabolism) in Eimeria brunetti.
